MapMan bin: Vesicle trafficking > exocytic trafficking > exocytosis regulation > Exocyst-associated SCD complex > component SCD1
Species: Triticum aestivum
Database: MapMan bin assignment (PLAZA 5.0)
Identifier: 22.5.2.1.1
Parent bin: Vesicle trafficking > exocytic trafficking > exocytosis regulation > Exocyst-associated SCD complex

Genes assigned to this bin (3):
- LOC123078440 (DENN domain and WD repeat-containing protein SCD1)
- LOC123069976 (DENN domain and WD repeat-containing protein SCD1)
- LOC123061316 (DENN domain and WD repeat-containing protein SCD1)
